Pathway: Chloroalkane and chloroalkene degradation - Dietzia kunjamensis
KEGG pathway dkn00625
Organism: Dietzia kunjamensis (Prokaryotes > Bacteria > Actinomycetota > Dietzia)
Genes are placed on KEGG's reference pathway by orthology. The organism may not use every step.
Class: Metabolism > Xenobiotics biodegradation and metabolism

Reactions:
* Formaldehyde => Formate. 2 Formaldehyde + H2O <=> Formate + Methanol (R00614, EC 1.2.98.1). Catalysed by formaldehyde dismutase / methanol dehydrogenase: mdo (NHB83_01010).
* Chloroacetaldehyde => Chloroacetic acid. Chloroacetaldehyde + NAD+ + H2O <=> Chloroacetic acid + NADH + H+ (R05286, EC 1.2.1.3). Catalysed by aldehyde dehydrogenase (NAD+): NHB83_04620, NHB83_12065, NHB83_15080.
* Chloroacetic acid => Glycolate. Chloroacetic acid + H2O <=> Glycolate + Hydrochloric acid (R05287, EC 3.8.1.2). Catalysed by 2-haloacid dehalogenase: NHB83_16100.
* trans-3-Chloro-2-propene-1-ol => trans-3-Chloroallyl aldehyde. trans-3-Chloro-2-propene-1-ol + NAD+ <=> trans-3-Chloroallyl aldehyde + NADH + H+ (R05233, EC 1.1.1.1). Catalysed by alcohol dehydrogenase, propanol-preferring: NHB83_13040.
* trans-3-Chloroallyl aldehyde => trans-3-Chloroacrylic acid. trans-3-Chloroallyl aldehyde + H2O <=> trans-3-Chloroacrylic acid + 2 H+ (R05237, EC 1.2.1.3). Catalysed by aldehyde dehydrogenase (NAD+): NHB83_04620, NHB83_12065, NHB83_15080.
* cis-3-Chloro-2-propene-1-ol => cis-3-Chloroallyl aldehyde. cis-3-Chloro-2-propene-1-ol + NAD+ <=> cis-3-Chloroallyl aldehyde + NADH + H+ (R05234, EC 1.1.1.1). Catalysed by alcohol dehydrogenase, propanol-preferring: NHB83_13040.
* cis-3-Chloroallyl aldehyde => cis-3-Chloroacrylic acid. cis-3-Chloroallyl aldehyde + H2O <=> cis-3-Chloroacrylic acid + 2 H+ (R05238, EC 1.2.1.3). Catalysed by aldehyde dehydrogenase (NAD+): NHB83_04620, NHB83_12065, NHB83_15080.
